Organism: Pararhodobacter oceanensis. Proteins placed by automatic annotation (unreviewed entries).

Member: glycine hydroxymethyltransferase (EC 2.1.2.1); D-alanine 2-hydroxymethyltransferase (EC 2.1.2.7). Genes: glyA (DDE20_03495, A0A2T8HYU0)
  (6R)-5,10-methylene-5,6,7,8-tetrahydrofolate + glycine + H2O = (6S)-5,6,7,8-tetrahydrofolate + L-serine [RHEA:15481]
  (6R)-5,10-methylene-5,6,7,8-tetrahydrofolate + D-alanine + H2O = 2-methylserine + (6S)-5,6,7,8-tetrahydrofolate [RHEA:10064]
Member: methylenetetrahydrofolate reductase (NADH) (EC 1.5.1.54); methylenetetrahydrofolate reductase [NAD(P)H] (EC 1.5.1.20). Genes: DDE20_16790 (A0A2T8HQ95), metF (DDE20_05150, A0A2T8HVQ2)
  (6S)-5-methyl-5,6,7,8-tetrahydrofolate + NAD(+) = (6R)-5,10-methylene-5,6,7,8-tetrahydrofolate + NADH + H(+) [RHEA:19821]
Member: formate--tetrahydrofolate ligase (EC 6.3.4.3). Genes: fhs (DDE20_08385, A0A2T8HUH4)
  (6S)-5,6,7,8-tetrahydrofolate + formate + ATP = (6R)-10-formyltetrahydrofolate + ADP + phosphate [RHEA:20221]
Member: methenyltetrahydrofolate cyclohydrolase (EC 3.5.4.9); methylenetetrahydrofolate dehydrogenase (NADP(+)) (EC 1.5.1.5). Genes: folD (DDE20_08380, A0A2T8HUE9)
  (6R)-5,10-methenyltetrahydrofolate + H2O = (6R)-10-formyltetrahydrofolate + H(+) [RHEA:23700]
  (6R)-5,10-methylene-5,6,7,8-tetrahydrofolate + NADP(+) = (6R)-5,10-methenyltetrahydrofolate + NADPH [RHEA:22812]

Pathway: tetrahydrofolate interconversion (one-carbon metabolism) in Pararhodobacter oceanensis.
